A KEGG organism pathway
Organism: Comamonas serinivorans (Prokaryotes > Bacteria > Betaproteobacteria > Comamonas)
Derived from the reference map by orthology, which does not show that the pathway is active here.

Reaction sequence 1:
1. L-Glutamate => L-Glutamyl 5-phosphate. ATP + L-Glutamate <=> ADP + L-Glutamyl 5-phosphate (R00239, EC 2.7.2.11). Catalysed by glutamate 5-kinase: CCO03_15665.
2. L-Glutamyl 5-phosphate => L-Glutamate 5-semialdehyde. L-Glutamate 5-semialdehyde + Orthophosphate + NADP+ <=> L-Glutamyl 5-phosphate + NADPH + H+ (R03313, EC 1.2.1.41). Catalysed by glutamate-5-semialdehyde dehydrogenase: CCO03_01635.
3. L-Glutamate 5-semialdehyde <=> (S)-1-Pyrroline-5-carboxylate. L-Glutamate 5-semialdehyde <=> (S)-1-Pyrroline-5-carboxylate + H2O (R03314). Non-enzymatic.
4. (S)-1-Pyrroline-5-carboxylate <=> L-Proline. L-Proline + NADP+ <=> (S)-1-Pyrroline-5-carboxylate + NADPH + H+ (R01251, EC 1.5.1.2). Catalysed by pyrroline-5-carboxylate reductase: CCO03_18515.

Reaction sequence 2:
1. L-Proline => (S)-1-Pyrroline-5-carboxylate. L-Proline + Quinone <=> (S)-1-Pyrroline-5-carboxylate + Hydroquinone (R01253, EC 1.5.5.2). Catalysed by RHH-type transcriptional regulator, proline utilization regulon repressor / proline dehydrogenase / delta 1-pyrroline-5-carboxylate dehydrogenase: putA (CCO03_16435).
2. (S)-1-Pyrroline-5-carboxylate <=> L-Glutamate 5-semialdehyde. L-Glutamate 5-semialdehyde <=> (S)-1-Pyrroline-5-carboxylate + H2O (R03314). Non-enzymatic.
3. L-Glutamate 5-semialdehyde => L-Glutamate. L-Glutamate 5-semialdehyde + NADP+ + H2O <=> L-Glutamate + NADPH + H+ (R13148, EC 1.2.1.88). Catalysed by RHH-type transcriptional regulator, proline utilization regulon repressor / proline dehydrogenase / delta 1-pyrroline-5-carboxylate dehydrogenase: putA.

Further reactions:
  L-Arginine => Agmatine. L-Arginine <=> Agmatine + CO2 (R00566, EC 4.1.1.19). Catalysed by arginine decarboxylase: CCO03_09615.
  N4-Acetylaminobutanal => 4-Acetamidobutanoate. N4-Acetylaminobutanal + NAD+ + H2O <=> 4-Acetamidobutanoate + NADH + H+ (R05050, EC 1.2.1.3). Catalysed by aldehyde dehydrogenase (NAD+): CCO03_08310, CCO03_08925.
  (S)-1-Pyrroline-5-carboxylate <=> L-Proline. L-Proline + NAD+ <=> (S)-1-Pyrroline-5-carboxylate + NADH + H+ (R01248, EC 1.5.1.2). Catalysed by pyrroline-5-carboxylate reductase: CCO03_18515.
  L-Arginine => L-Ornithine. L-Arginine + H2O <=> L-Ornithine + Urea (R00551, EC 3.5.3.1). Catalysed by arginase: CCO03_00460.
  4-Guanidinobutanamide => 4-Guanidinobutanoate. 4-Guanidinobutanamide + H2O <=> 4-Guanidinobutanoate + Ammonia (R03180, EC 3.5.1.4). Catalysed by amidase: CCO03_01805, amiE (CCO03_01835), CCO03_01950, CCO03_06665.
  4-Aminobutyraldehyde => 4-Aminobutanoate. 4-Aminobutyraldehyde + NADP+ + H2O <=> 4-Aminobutanoate + NADPH + H+ (R01986, EC 1.2.1.3). Catalysed by aldehyde dehydrogenase (NAD+): CCO03_08310, CCO03_08925.
  4-Aminobutyraldehyde => 4-Aminobutanoate. 4-Aminobutyraldehyde + NAD+ + H2O <=> 4-Aminobutanoate + NADH + H+ (R02549, EC 1.2.1.3). Catalysed by aldehyde dehydrogenase (NAD+): CCO03_08310, CCO03_08925.
  Creatinine <=> Creatine. Creatinine + H2O <=> Creatine (R01884, EC 3.5.2.10). Catalysed by creatinine amidohydrolase: CCO03_16275.
  L-Glutamate 5-semialdehyde => L-Glutamate. L-Glutamate 5-semialdehyde + NAD+ + H2O <=> L-Glutamate + NADH + H+ (R00245, EC 1.2.1.88). Catalysed by RHH-type transcriptional regulator, proline utilization regulon repressor / proline dehydrogenase / delta 1-pyrroline-5-carboxylate dehydrogenase: putA.
  (S)-1-Pyrroline-5-carboxylate => L-Glutamate. (S)-1-Pyrroline-5-carboxylate + NAD+ + 2 H2O <=> L-Glutamate + NADH + H+ (R00707, EC 1.2.1.88). Catalysed by RHH-type transcriptional regulator, proline utilization regulon repressor / proline dehydrogenase / delta 1-pyrroline-5-carboxylate dehydrogenase: putA.
  L-Proline => Hydroxyproline. L-Proline + 2-Oxoglutarate + Oxygen <=> Hydroxyproline + Succinate + CO2 (R01252, EC 1.14.11.2). Catalysed by prolyl 4-hydroxylase: CCO03_12095.
  L-1-Pyrroline-3-hydroxy-5-carboxylate => Hydroxyproline. Hydroxyproline + NAD+ <=> L-1-Pyrroline-3-hydroxy-5-carboxylate + NADH + H+ (R03291, EC 1.5.1.2). Catalysed by pyrroline-5-carboxylate reductase: CCO03_18515.
  L-1-Pyrroline-3-hydroxy-5-carboxylate => Hydroxyproline. Hydroxyproline + NADP+ <=> L-1-Pyrroline-3-hydroxy-5-carboxylate + NADPH + H+ (R03293, EC 1.5.1.2). Catalysed by pyrroline-5-carboxylate reductase: CCO03_18515.
  L-4-Hydroxyglutamate semialdehyde => L-erythro-4-Hydroxyglutamate. L-erythro-4-Hydroxyglutamate + NADH + H+ <=> L-4-Hydroxyglutamate semialdehyde + NAD+ + H2O (R05051, EC 1.2.1.88). Catalysed by RHH-type transcriptional regulator, proline utilization regulon repressor / proline dehydrogenase / delta 1-pyrroline-5-carboxylate dehydrogenase: putA.
  L-erythro-4-Hydroxyglutamate => (4R)-4-Hydroxy-2-oxoglutarate. D-Aspartate + (4R)-4-Hydroxy-2-oxoglutarate <=> Oxaloacetate + L-erythro-4-Hydroxyglutamate (R05053, EC 2.6.1.21). Catalysed by D-alanine transaminase: CCO03_00650.
  L-1-Pyrroline-3-hydroxy-5-carboxylate => L-erythro-4-Hydroxyglutamate. L-1-Pyrroline-3-hydroxy-5-carboxylate + NAD+ + 2 H2O <=> L-erythro-4-Hydroxyglutamate + NADH + H+ (R04444, EC 1.2.1.88). Catalysed by RHH-type transcriptional regulator, proline utilization regulon repressor / proline dehydrogenase / delta 1-pyrroline-5-carboxylate dehydrogenase: putA.
  L-1-Pyrroline-3-hydroxy-5-carboxylate => L-erythro-4-Hydroxyglutamate. L-1-Pyrroline-3-hydroxy-5-carboxylate + NADP+ + 2 H2O <=> L-erythro-4-Hydroxyglutamate + NADPH + H+ (R04445, EC 1.2.1.88). Catalysed by RHH-type transcriptional regulator, proline utilization regulon repressor / proline dehydrogenase / delta 1-pyrroline-5-carboxylate dehydrogenase: putA.
  L-Ornithine <=> L-Proline. L-Ornithine <=> L-Proline + Ammonia (R00671, EC 4.3.1.12). Catalysed by ornithine cyclodeaminase: CCO03_01685.

Compounds on the reference map, across all species:
Peptide; S-Adenosyl-L-methionine; Pyruvate; L-Glutamate; Glyoxylate; L-Arginine; L-Ornithine; Urea; Putrescine; L-Proline; Agmatine; Sarcosine; p-Coumaroyl-CoA; Creatine; Spermidine; 4-Aminobutanoate; Feruloyl-CoA; 5-Aminopentanoate; N-Carbamoylputrescine; L-Aspartate 4-semialdehyde; Nitric oxide; 4-Aminobutyraldehyde; Guanidinoacetate; Spermine; D-Proline; Creatinine; Homocarnosine; 1,3-Diaminopropane; 4-Guanidinobutanoate; N-Carbamoylsarcosine; 5-Amino-2-oxopentanoic acid; S-Adenosylmethioninamine; Hydroxyproline; L-Glutamate 5-semialdehyde; N-Acetyl-L-glutamate 5-semialdehyde; Nopaline; Phosphocreatine; N-Methylhydantoin; 4-Guanidinobutanal; N-Acetylputrescine; 4-Acetamidobutanoate; 4-Guanidinobutanamide; Phosphoguanidinoacetate; L-Glutamyl 5-phosphate; N2-Succinyl-L-arginine; Norspermidine; N2-Succinyl-L-ornithine; 1-Pyrroline-2-carboxylate; 5-Guanidino-2-oxopentanoate; (S)-1-Pyrroline-5-carboxylate; Octopine; L-1-Pyrroline-3-hydroxy-5-carboxylate; trans-3-Hydroxy-L-proline; N-Succinyl-L-glutamate; N-Succinyl-L-glutamate 5-semialdehyde; N(omega)-Hydroxyarginine; N4-Acetylaminobutanal; L-4-Hydroxyglutamate semialdehyde; L-Arginine phosphate; (4R)-4-Hydroxy-2-oxoglutarate; L-erythro-4-Hydroxyglutamate; Feruloylputrescine; gamma-L-Glutamylputrescine; gamma-Glutamyl-gamma-aminobutyraldehyde; 4-(L-gamma-Glutamylamino)butanoate; Carboxyspermidine; Carboxynorspermidine; p-Coumaroylputrescine; cis-3-Hydroxy-L-proline; N1-(3-Aminopropyl)agmatine; N1-[(S)-3-amino-3-carboxypropyl]agmatine

Name of this pathway: Arginine and proline metabolism - Comamonas serinivorans
KEGG pathway cser00330
Class: Metabolism > Amino acid metabolism

Modules complete in this genome:
  Proline biosynthesis, glutamate => proline (M00015)
  Proline degradation, proline => glutamate (M00970)

Related pathways:
  Citrate cycle (TCA cycle); Arginine biosynthesis; Alanine, aspartate and glutamate metabolism; Glycine, serine and threonine metabolism; Cysteine and methionine metabolism; Lysine degradation; beta-Alanine metabolism; D-Amino acid metabolism; Glutathione metabolism; Glyoxylate and dicarboxylate metabolism; Butanoate metabolism; Pantothenate and CoA biosynthesis
